MapMan bin: Solute transport > primary active transport > V-type ATPase complex > peripheral V1 subcomplex > subunit D
Species: Cardamine hirsuta
Database: MapMan bin assignment (PLAZA 5.0)
Identifier: 24.1.1.2.4
Parent bin: Solute transport > primary active transport > V-type ATPase complex > peripheral V1 subcomplex

Genes assigned to this bin (1):
- CARHR169110
